Pathway: Protein processing in endoplasmic reticulum - Manis javanica (Malayan pangolin)
KEGG pathway mjv04141
Organism: Manis javanica (Malayan pangolin) (Eukaryotes > Animals > Mammals > Pholidota)
Genes are placed on KEGG's reference pathway by orthology. The organism may not use every step.
Class: Genetic Information Processing > Folding, sorting and degradation

Interactions and regulation (reference wiring, genes placed by orthology):
  SEC13/SEC31A/SEC31B binds SEC23A group (SEC23A, SEC23B, SEC24A, SEC24C, SEC24D, SEC24B) and SAR1A/SAR1B.
  PREB activates SAR1A/SAR1B.
  ERO1A/ERO1B activates P4HB group (P4HB, PDIA4, PDIA6, ERP29, TXNDC5).
  BCAP31 binds the complex of SSR1 group (SSR1, SSR2, SSR3, SSR4) + SEC61A1 group (SEC61A1, SEC61A2, SEC61B, SEC61G).
  SVIP inhibits UBXN1 group (UBXN1, UBXN4, UBXN2A, UBXN6, UBXN8, NSFL1C) and NPLOC4.
  SVIP binds VCP.
  UBXN1 group binds VCP.
  NPLOC4 binds VCP and UFD1.
  EIF2AK3 phosphorylates EIF2S1.
  EIF2AK3 activates NFE2L2.
  EIF2S1 activates ATF4.
  ATF4 activates DDIT3 and PPP1R15A.
  PPP1R15A inhibits EIF2S1 by dephosphorylation.
  DDIT3 inhibits BCL2.
  NFE2L2 activates DDIT3.
  WFS1 inhibits ATF6/ATF6B.
  ATF6/ATF6B activates DDIT3.
  ERN1 activates TRAF2 and XBP1.
  TRAF2 activates MAP3K5.
  MAP3K5 activates MAP2K7.
  MAP2K7 activates MAPK8/MAPK10/MAPK9.
  XBP1 activates DDIT3.
  BCL2 inhibits BAX/BAK1/118969429 [BAX].
  BAX/BAK1/118969429 [BAX] activates CAPN1/CAPN2.

Genes:
  OST4 (108391209): dolichyl-diphosphooligosaccharide---protein glycosyltransferase subunit 4 [K00730]
  MOGS (108402288): mannosyl-oligosaccharide glucosidase isoform X1 [K01228; EC 3.2.1.106]
  MAN1C1 (108398774): mannosyl-oligosaccharide 1,2-alpha-mannosidase IC isoform X1 [K01230; EC 3.2.1.113]
  MAN1A2 (108401964): mannosyl-oligosaccharide 1,2-alpha-mannosidase IB isoform X1 [K01230; EC 3.2.1.113]
  MAN1A1 (108404531): mannosyl-oligosaccharide 1,2-alpha-mannosidase IA isoform X1 [K01230; EC 3.2.1.113]
  CAPN1 (108399216): calpain-1 catalytic subunit [K01367; EC 3.4.22.52]
  NGLY1 (108387927): peptide-N(4)-(N-acetyl-beta- glucosaminyl)asparagine amidase isoform X1 [K01456; EC 3.5.1.52]
  BAX (108400315): apoptosis regulator BAX isoform X2 [K02159]
  118969429: apoptosis regulator BAX [K02159]
  BCL2 (108385222): apoptosis regulator Bcl-2 isoform X1 [K02161]
  SKP1 (108406083): S-phase kinase-associated protein 1 [K03094]
  TRAF2 (108406827): TNF receptor-associated factor 2 isoform X4 [K03173; EC 2.3.2.27]
  EIF2S1 (108401155): eukaryotic translation initiation factor 2 subunit 1 [K03237]
  108387399: heat shock 70 kDa protein 1B [K03283]
  HSPA6 (108387427): LOW QUALITY PROTEIN: heat shock 70 kDa protein 6 [K03283]
  HSPA8 (108387965): heat shock cognate 71 kDa protein [K03283]
  108389310: heat shock 70 kDa protein 1A [K03283]
  108397886: LOW QUALITY PROTEIN: heat shock 70 kDa protein 1-like [K03283]
  118969951: heat shock 70 kDa protein 1B-like [K03283]
  140846662: heat shock 70 kDa protein 1B [K03283]
  CUL1 (108386656): cullin-1 [K03347]
  CAPN2 (108400832): calpain-2 catalytic subunit isoform X1 [K03853; EC 3.4.22.53]
  RBX1 (108394317): E3 ubiquitin-protein ligase RBX1 isoform X1 [K03868; EC 2.3.2.32]
  HSP90AA1 (108391996): heat shock protein HSP 90-alpha [K04079]
  HSP90AB1 (108407139): heat shock protein HSP 90-beta [K04079]
  ATF4 (108397369): cyclic AMP-dependent transcription factor ATF-4 [K04374]
  MAP3K5 (108401094): mitogen-activated protein kinase kinase kinase 5 isoform X1 [K04426; EC 2.7.11.25]
  MAP2K7 (108409616): dual specificity mitogen-activated protein kinase kinase 7 isoform X1 [K04431; EC 2.7.12.2]
  MAPK8 (108384893): mitogen-activated protein kinase 8 isoform X1 [K04440; EC 2.7.11.24]
  MAPK10 (108385635): mitogen-activated protein kinase 10 isoform X4 [K04440; EC 2.7.11.24]
  MAPK9 (108396943): mitogen-activated protein kinase 9 isoform X1 [K04440; EC 2.7.11.24]
  DDIT3 (108409974): DNA damage-inducible transcript 3 protein [K04452]
  DDIT3 (140842979): DNA damage-inducible transcript 3 protein [K04452]
  UBQLN2 (108393011): ubiquilin-2 [K04523]
  UBQLN3 (108393389): ubiquilin-3 [K04523]
  UBQLN4 (108405072): ubiquilin-4 [K04523]
  UBQLN1 (108407227): ubiquilin-1 [K04523]
  UBE2J2 (108409059): ubiquitin-conjugating enzyme E2 J2 isoform X2 [K04554; EC 2.3.2.23]
  UBE2G2 (108401575): ubiquitin-conjugating enzyme E2 G2 isoform X1 [K04555; EC 2.3.2.23]
  SSR4 (108402410): translocon-associated protein subunit delta [K04571]
  GANAB (108393626): neutral alpha-glucosidase AB isoform X1 [K05546; EC 3.2.1.207]
  NFE2L2 (108400621): nuclear factor erythroid 2-related factor 2 isoform X2 [K05638]
  UBE2D3 (108393458): ubiquitin-conjugating enzyme E2 D3 isoform X3 [K06689; EC 2.3.2.23]
  UBE2D1 (108394160): ubiquitin-conjugating enzyme E2 D1 isoform X1 [K06689; EC 2.3.2.23]
  UBE2D2 (108394740): ubiquitin-conjugating enzyme E2 D2 isoform X2 [K06689; EC 2.3.2.23]
  STT3B (108394185): dolichyl-diphosphooligosaccharide--protein glycosyltransferase subunit STT3B isoform X1 [K07151; EC 2.4.99.18]
  STT3A (108401037): dolichyl-diphosphooligosaccharide--protein glycosyltransferase subunit STT3A [K07151; EC 2.4.99.18]
  SEC61G (108400583): protein transport protein Sec61 subunit gamma [K07342]
  MBTPS2 (108396543): membrane-bound transcription factor site-2 protease [K07765; EC 3.4.24.85]
  SAR1A (108387867): GTP-binding protein SAR1a isoform X1 [K07953; EC 3.6.5.-]
  SAR1B (108388818): GTP-binding protein SAR1b [K07953; EC 3.6.5.-]
  CANX (108401192): calnexin [K08054]
  PDIA3 (108403898): protein disulfide-isomerase A3 [K08056; EC 5.3.4.1]
  CALR (108399673): calreticulin [K08057]
  PRKCSH (108398988): protein kinase C substrate 80K-H [K08288]
  MBTPS1 (108386509): membrane-bound transcription factor site-1 protease [K08653; EC 3.4.21.112]
  ERN1 (108400975): serine/threonine-protein kinase/endoribonuclease IRE1 isoform X1 [K08852; EC 2.7.11.1, 3.1.26.-]
  EIF2AK3 (108410297): eukaryotic translation initiation factor 2-alpha kinase 3 isoform X1 [K08860; EC 2.7.11.1]
  XBP1 (108408450): LOW QUALITY PROTEIN: X-box-binding protein 1 [K09027]
  ATF6B (108393793): cyclic AMP-dependent transcription factor ATF-6 beta isoform X1 [K09049]
  ATF6 (108406222): cyclic AMP-dependent transcription factor ATF-6 alpha [K09054]
  SEC61B (108394150): protein transport protein Sec61 subunit beta [K09481]
  HSPA4L (108396043): heat shock 70 kDa protein 4L [K09485]
  HSPH1 (108397507): heat shock protein 105 kDa [K09485]
  HYOU1 (108390910): hypoxia up-regulated protein 1 [K09486]
  118967339: hypoxia up-regulated protein 1-like [K09486]
  HSP90B1 (108395217): endoplasmin [K09487]
  HSPA5 (108398314): endoplasmic reticulum chaperone BiP [K09490; EC 5.6.1.10]
  DNAJA1 (108404112): dnaJ homolog subfamily A member 1 [K09502]
  DNAJA2 (108402488): dnaJ homolog subfamily A member 2 [K09503]
  DNAJB1 (108393977): dnaJ homolog subfamily B member 1 isoform X1 [K09507]
  DNAJB2 (108395644): dnaJ homolog subfamily B member 2 isoform X1 [K09508]
  DNAJB11 (108385682): dnaJ homolog subfamily B member 11 [K09517]
  DNAJB12 (108391757): dnaJ homolog subfamily B member 12 isoform X1 [K09518]
  DNAJC1 (108398304): dnaJ homolog subfamily C member 1 [K09521]
  DNAJC3 (108387543): dnaJ homolog subfamily C member 3 [K09523]
  DNAJC5G (108391177): LOW QUALITY PROTEIN: dnaJ homolog subfamily C member 5G [K09525]
  DNAJC5 (108394077): dnaJ homolog subfamily C member 5 [K09525]
  DNAJC5B (108396714): dnaJ homolog subfamily C member 5B [K09525]
  DNAJC10 (108385967): dnaJ homolog subfamily C member 10 [K09530; EC 1.8.4.-]
  SEC63 (108389431): LOW QUALITY PROTEIN: translocation protein SEC63 homolog [K09540]
  CRYAA (108392424): alpha-crystallin A chain [K09541]
  CRYAB (108396505): alpha-crystallin B chain [K09542]
  BAG1 (108393550): BAG family molecular chaperone regulator 1 isoform X1 [K09555]
  BAG2 (108397539): BAG family molecular chaperone regulator 2 isoform X1 [K09556]
  STUB1 (108386123): E3 ubiquitin-protein ligase CHIP isoform X1 [K09561; EC 2.3.2.27]
  HSPBP1 (108388700): LOW QUALITY PROTEIN: hsp70-binding protein 1 [K09562]
  P4HB (108395235): protein disulfide-isomerase [K09580; EC 5.3.4.1]
  PDIA4 (108386294): protein disulfide-isomerase A4 [K09582; EC 5.3.4.1]
  PDIA6 (108408007): protein disulfide-isomerase A6 [K09584; EC 5.3.4.1]
  ERP29 (108405908): endoplasmic reticulum resident protein 29 isoform X1 [K09586]
  LMAN1 (108398288): protein ERGIC-53 [K10080]
  LMAN1L (108388611): lectin, mannose-binding 1-like [K10081]
  LMAN2 (108406362): vesicular integral-membrane protein VIP36 isoform X1 [K10082]
  EDEM1 (108397546): ER degradation enhancer, mannosidase alpha-like 1 [K10084]
  EDEM2 (108406327): ER degradation enhancer, mannosidase alpha-like 2 [K10085]
  EDEM3 (108394194): ER degradation enhancer, mannosidase alpha-like 3 [K10086]
  OS9 (108386833): protein OS-9 [K10088]
  FBXO2 (108385723): F-box only protein 2 isoform X2 [K10099]
  FBXO6 (108385725): F-box only protein 6 [K10100]
  UBE2G1 (108393871): ubiquitin-conjugating enzyme E2 G1 [K10575; EC 2.3.2.23]
  UBE2J1 (108400359): ubiquitin-conjugating enzyme E2 J1 [K10578; EC 2.3.2.23]
  UBE4B (108400722): ubiquitin conjugation factor E4 B isoform X1 [K10597; EC 2.3.2.27]
  SYVN1 (108396390): E3 ubiquitin-protein ligase synoviolin isoform X1 [K10601; EC 2.3.2.27]
  118969682: E3 ubiquitin-protein ligase synoviolin-like isoform X1 [K10601; EC 2.3.2.27]
  118969816: E3 ubiquitin-protein ligase synoviolin [K10601; EC 2.3.2.27]
  AMFR (108408791): LOW QUALITY PROTEIN: E3 ubiquitin-protein ligase AMFR [K10636; EC 2.3.2.36]
  MARCHF6 (108396095): E3 ubiquitin-protein ligase MARCHF6 [K10661; EC 2.3.2.27]
  RNF185 (108386415): E3 ubiquitin-protein ligase RNF185 [K10666; EC 2.3.2.27]
  RNF5 (108393799): E3 ubiquitin-protein ligase RNF5 isoform X1 [K10666; EC 2.3.2.27]
  108397088: LOW QUALITY PROTEIN: UV excision repair protein RAD23 homolog B-like [K10839]
  RAD23A (108399666): UV excision repair protein RAD23 homolog A isoform X1 [K10839]
  RAD23B (108405462): UV excision repair protein RAD23 homolog B [K10839]
  ERO1A (108388405): ERO1-like protein alpha [K10950; EC 1.8.4.-]
  SEC61A1 (108394206): protein transport protein SEC61 subunit alpha [K10956]
  SEC61A2 (108395810): protein transport protein Sec61 subunit alpha isoform X1 [K10956]
  ERO1B (108407075): ERO1-like protein beta [K10976; EC 1.8.4.-]
  DERL1 (108390493): Derlin-1 [K11519]
  UGGT2 (108384450): UDP-glucose:glycoprotein glucosyltransferase [K11718; EC 2.4.1.-]
  UGGT1 (108384909): UDP-glucose:glycoprotein glucosyltransferase [K11718; EC 2.4.1.-]
  ATXN3 (108395152): ataxin-3 [K11863; EC 3.4.22.-]
  SEC62 (108405782): translocation protein SEC62 [K12275]
  RPN1 (108390835): dolichyl-diphosphooligosaccharide---protein glycosyltransferase subunit 1 (ribophorin I) [K12666]
  RPN2 (108401590): dolichyl-diphosphooligosaccharide---protein glycosyltransferase subunit 2 (ribophorin II) [K12667]
  DAD1 (108407836): dolichyl-diphosphooligosaccharide---protein glycosyltransferase subunit DAD1/OST2 [K12668]
  DDOST (108398639): dolichyl-diphosphooligosaccharide---protein glycosyltransferase subunit DDOST/WBP1 [K12670]
  SSR1 (108399732): translocon-associated protein subunit alpha isoform X1 [K13249]
  SSR2 (108405068): translocon-associated protein subunit beta isoform X1 [K13250]
  SSR3 (108390804): translocon-associated protein subunit gamma [K13251]
  VCP (108404407): transitional endoplasmic reticulum ATPase [K13525]
  YOD1 (108386645): ubiquitin thioesterase OTU1 [K13719; EC 3.1.2.-]
  TXNDC5 (108391480): thioredoxin domain-containing protein 5 isoform X1 [K13984; EC 5.3.4.1]
  DERL3 (108387823): Derlin-2/3 [K13989]
  DERL2 (108390247): Derlin-2/3 [K13989]
  RRBP1 (108393772): ribosome-binding protein 1 [K14000]
  SIL1 (108405118): nucleotide exchange factor SIL1 isoform X1 [K14001]
  PREB (108391204): prolactin regulatory element-binding protein [K14003]
  SEC13 (108408137): protein SEC13 homolog isoform X1 [K14004]
  SEC31A (108406605): protein transport protein Sec31A [K14005]
  SEC31B (108409583): LOW QUALITY PROTEIN: protein transport protein Sec31B [K14005]
  SEC23A (108393502): protein transport protein Sec23A [K14006]
  SEC23B (108397678): protein transport protein Sec23B [K14006]
  SEC24A (108388760): protein transport protein Sec24A isoform X1 [K14007]
  SEC24C (108398762): protein transport protein Sec24C isoform X1 [K14007]
  SEC24D (108400686): protein transport protein Sec24D isoform X1 [K14007]
  SEC24B (118972716): protein transport protein SEC24 [K14007]
  ERLEC1 (108401635): endoplasmic reticulum lectin 1 [K14008]
  BCAP31 (108402412): B-cell receptor-associated protein 31 [K14009]
  TRAM1L1 (108385981): translocating chain-associated membrane protein 1 [K14010]
  TRAM1 (108397771): translocating chain-associated membrane protein 1 [K14010]
  UBXN6 (108391404): UBX domain-containing protein 6 [K14011]
  NSFL1C (108404316): NSFL1 cofactor p47 isoform X1 [K14012]
  SVIP (108386793): small VCP/p97-interacting protein [K14014]
  NPLOC4 (108409875): nuclear protein localization protein 4 homolog isoform X1 [K14015]
  UFD1 (108406876): ubiquitin recognition factor in ER-associated degradation protein 1 isoform X1 [K14016]
  PLAA (108409967): phospholipase A-2-activating protein [K14018]
  PPP1R15A (108400336): protein phosphatase 1 regulatory subunit 15A [K14019]
  WFS1 (108409758): wolfamin [K14020]
  BAK1 (108402940): bcl-2 homologous antagonist/killer [K14021]
  SELENOS (108383529): selenoprotein S [K14025]
  SEL1L (108404647): SEL1 protein [K14026]
  SEL1L2 (108409438): SEL1 protein [K14026]
  HERPUD1 (108405061): homocysteine-responsive endoplasmic reticulum-resident ubiquitin-like domain member 1 protein [K14027]
  MAGT1 (108384596): dolichyl-diphosphooligosaccharide---protein glycosyltransferase subunit MAGT1/TUSC3 [K19478]
  TUSC3 (108386348): dolichyl-diphosphooligosaccharide---protein glycosyltransferase subunit MAGT1/TUSC3 [K19478]
  MAN1B1 (108406826): endoplasmic reticulum mannosyl-oligosaccharide 1,2-alpha-mannosidase isoform X1 [K23741; EC 3.2.1.209]
  UBXN1 (108393631): UBX domain-containing protein 1/4 [K24348]
  UBXN4 (108405364): UBX domain-containing protein 1/4 [K24348]
  UBXN2A (108386320): UBX domain-containing protein 2A [K24349]
  UBXN8 (108405987): UBX domain-containing protein 8 [K24351]
  OSTC (108397376): oligosaccharyltransferase complex subunit OSTC [K26501]
  TMEM258 (108392393): transmembrane protein 258 [K26502]
  KRTCAP2 (108407269): dolichyl-diphosphooligosaccharide--protein glycosyltransferase subunit KCP2 [K28202]
